IAA biosynthesis VI (via indole-3-acetamide)

Organism: Solanum tuberosum
Source: Plant Reactome R-STU-1119388; GO: obsolete indoleacetic acid biosynthetic process via tryptophan (GO:0009848)

Inferred computationally, by protein orthology, from the curated rice pathway; names of forms and residue numbers follow that pathway's proteins.

Parent pathway: Hormone signaling, transport, and metabolism

Steps:

Step 1: indole acetamide hydrolase/amidase
Reaction: indole-3-acetamide + H2O → IAA + NH3
Location: cytosol
Enzyme or catalyst: LOC102584904, amidase activity (EC 3.5.1.4)
Where:
  IAA = indole-3-acetic acid

Members (1): LOC102584904